# Protein biosynthesis > ribosome biogenesis > small ribosomal subunit (SSU) > SSU processome > pre-40S ribosomal subunit nuclear assembly > assembly factor (UTP11)

Organism: Lotus japonicus
Source: MapMan bin assignment (PLAZA 5.0)

Genes assigned to this bin (1):
- Lj6g0006960

Identifier: 17.1.3.2.1.12
Parent bin: Protein biosynthesis > ribosome biogenesis > small ribosomal subunit (SSU) > SSU processome > pre-40S ribosomal subunit nuclear assembly
